D-alanine biosynthesis in Epilithonimonas bovis DSM 19482

Class: Amino-acid biosynthesis. Proteins placed by automatic annotation (unreviewed entries).

Sub-pathway: D-alanine from L-alanine
Step 1 of 1: alanine racemase (EC 5.1.1.1). Genes: SAMN05660493_01402 (A0A1U7PUZ2)
  L-alanine = D-alanine [RHEA:20249]
